L-proline biosynthesis in Candidatus Pantoea soli

Class: Amino-acid biosynthesis. Proteins placed by automatic annotation (unreviewed entries).

Sub-pathway: L-glutamate 5-semialdehyde from L-glutamate
Step 1 of 2: glutamate 5-kinase (EC 2.7.2.11). Genes: proB (D8B20_04025, A0A518XA88)
  L-glutamate + ATP = L-glutamyl 5-phosphate + ADP [RHEA:14877]
Step 2 of 2: glutamate-5-semialdehyde dehydrogenase (EC 1.2.1.41). Genes: proA (D8B20_04030, A0A518XAP3)
  L-glutamate 5-semialdehyde + phosphate + NADP(+) = L-glutamyl 5-phosphate + NADPH + H(+) [RHEA:19541]

Sub-pathway: L-proline from L-glutamate 5-semialdehyde
Step 1 of 1: pyrroline-5-carboxylate reductase (EC 1.5.1.2). Genes: proC (D8B20_04245, A0A518XAD5)
  L-proline + NADP(+) = (S)-1-pyrroline-5-carboxylate + NADPH + 2 H(+) [RHEA:14109]
  L-proline + NAD(+) = (S)-1-pyrroline-5-carboxylate + NADH + 2 H(+) [RHEA:14105]
